Organism: Panicum hallii
Source: MapMan bin assignment (PLAZA 5.0)

Genes assigned to this bin (2):
- Pahal.9G027600
- Pahal.9G037200

MapMan bin: Protein modification > glycosylation > N-linked glycosylation > DPMS dolichol-phosphate-mannose synthase complex > catalytic component DPMS1
Identifier: 18.1.1.2.1
Parent bin: Protein modification > glycosylation > N-linked glycosylation > DPMS dolichol-phosphate-mannose synthase complex
